UMP biosynthesis via de novo pathway in Nocardiopsis metallicus

Class: Pyrimidine metabolism. Proteins placed by automatic annotation (unreviewed entries).

Sub-pathway: (S)-dihydroorotate from bicarbonate
Step 1 of 3: carbamoyl-phosphate synthase (glutamine-hydrolyzing) (EC 6.3.5.5); glutaminase (EC 3.5.1.2). Genes: carA (HNR07_002846, A0A840W462)
  hydrogencarbonate + L-glutamine + 2 ATP + H2O = carbamoyl phosphate + L-glutamate + 2 ADP + phosphate + 2 H(+) [RHEA:18633]
  L-glutamine + H2O = L-glutamate + NH4(+) [RHEA:15889]
Step 1 of 3: carbamoyl-phosphate synthase (glutamine-hydrolyzing) (EC 6.3.5.5); carbamoyl-phosphate synthase (ammonia) (EC 6.3.4.16). Genes: carB (HNR07_002845, A0A840WNK3)
  hydrogencarbonate + L-glutamine + 2 ATP + H2O = carbamoyl phosphate + L-glutamate + 2 ADP + phosphate + 2 H(+) [RHEA:18633]
  hydrogencarbonate + NH4(+) + 2 ATP = carbamoyl phosphate + 2 ADP + phosphate + 2 H(+) [RHEA:18029]
Step 2 of 3: aspartate carbamoyltransferase (EC 2.1.3.2). Genes: pyrB (HNR07_002848, A0A840WFC1)
  carbamoyl phosphate + L-aspartate = N-carbamoyl-L-aspartate + phosphate + H(+) [RHEA:20013]
Step 3 of 3: dihydroorotase (EC 3.5.2.3). Genes: pyrC (HNR07_002847, A0A840W437)
  (S)-dihydroorotate + H2O = N-carbamoyl-L-aspartate + H(+) [RHEA:24296]

Sub-pathway: orotate from (S)-dihydroorotate (quinone route)
Step 1 of 1: dihydroorotate dehydrogenase (quinone) (EC 1.3.5.2). Genes: pyrD (HNR07_000301, A0A840VZM3)
  (S)-dihydroorotate + a quinone = orotate + a quinol [RHEA:30187]

Sub-pathway: UMP from orotate
Step 1 of 2: orotate phosphoribosyltransferase (EC 2.4.2.10). Genes: pyrE (HNR07_004773, A0A840WPI2)
  orotidine 5'-phosphate + diphosphate = orotate + 5-phospho-alpha-D-ribose 1-diphosphate [RHEA:10380]
Step 2 of 2: orotidine-5'-phosphate decarboxylase (EC 4.1.1.23). Genes: pyrF (HNR07_002842, A0A840WIH4)
  orotidine 5'-phosphate + H(+) = UMP + CO2 [RHEA:11596]

Not placed at a step:
Member. Genes: pyrD (HNR07_002843, A0A840WJF0)
  (S)-dihydroorotate + A = orotate + AH2 [RHEA:18073]
